Pathway: Base excision repair - Nicrophorus vespilloides (burying beetle)
KEGG pathway nvl03410
Organism: Nicrophorus vespilloides (burying beetle) (Eukaryotes > Animals > Insects > Coleoptera)
Projected from a reference pathway through KEGG orthologs, so not all of it need apply to this organism.
Class: Genetic Information Processing > Replication and repair

[Genes]
  Ogg1 (108564381): N-glycosylase/DNA lyase [K03660; EC 3.2.2.-, 4.2.99.18]
  Nthl1 (108569678): endonuclease III-like protein 1 [K10773; EC 3.2.2.-, 4.2.99.18]
  108560960: single-strand selective monofunctional uracil DNA glycosylase-like [K10800; EC 3.2.2.-]
  108561552: single-strand selective monofunctional uracil DNA glycosylase-like [K10800; EC 3.2.2.-]
  108566206: DNA-3-methyladenine glycosylase-like [K03652; EC 3.2.2.21]
  108566209: DNA-3-methyladenine glycosylase-like [K03652; EC 3.2.2.21]
  108568509: methyl-CpG-binding domain protein 4-like [K10801; EC 3.2.2.-]
  Tdg (108565870): uncharacterized protein LOC108565870 [K20813; EC 3.2.2.29]
  Rrp1 (108567056): DNA-(apurinic or apyrimidinic site) lyase isoform X1 [K10771; EC 3.1.11.2]
  PNKP (108565444): bifunctional polynucleotide phosphatase/kinase [K08073; EC 3.1.3.32, 2.7.1.78]
  gkt (108562157): probable tyrosyl-DNA phosphodiesterase [K10862; EC 3.1.4.-]
  Dsp1 (108569226): high mobility group protein DSP1 [K10802]
  Parp1 (108564098): poly [ADP-ribose] polymerase [K24070; EC 2.4.2.30]
  108556392: uncharacterized protein LOC108556392 isoform X1 [K07759; EC 3.2.1.143]
  108562975: poly(ADP-ribose) glycohydrolase-like isoform X1 [K07759; EC 3.2.1.143]
  108558590: poly(ADP-ribose) glycohydrolase ARH3-like [K11687; EC 3.2.1.143]
  108559963: aprataxin [K10863; EC 3.6.1.70, 3.6.1.71, 3.6.1.72]
  XRCC1 (108557631): DNA repair protein XRCC1 [K10803]
  tam (108557569): DNA polymerase subunit gamma-1, mitochondrial [K02332; EC 2.7.7.7]
  DNApol-gamma35 (108562333): DNA polymerase subunit gamma-2, mitochondrial [K02333]
  108562454: DNA ligase 3-like [K10776; EC 6.5.1.1]
  PolD1 (108568218): DNA polymerase delta catalytic subunit [K02327; EC 2.7.7.7]
  PolD2 (108558141): DNA polymerase delta small subunit [K02328]
  DNApol-epsilon255 (108569051): DNA polymerase epsilon catalytic subunit [K02324; EC 2.7.7.7]
  DNApol-epsilon58 (108557292): DNA polymerase epsilon subunit 2 [K02325; EC 2.7.7.7]
  Chrac-14 (108565303): DNA polymerase epsilon subunit 3 [K02326; EC 2.7.7.7]
  PolE4 (108565074): DNA polymerase epsilon subunit 4 [K03506; EC 2.7.7.7]
  PCNA (108559243): proliferating cell nuclear antigen [K04802]
  Gnf1 (108561911): replication factor [K10754]
